Pathway: Vitamin B6 metabolism - Streptomyces inhibens
KEGG pathway sine00750
Organism: Streptomyces inhibens (Prokaryotes > Bacteria > Actinomycetota > Streptomyces)
The steps and any description are KEGG's general ones. This genome's genes are matched to them by orthology.
Class: Metabolism > Metabolism of cofactors and vitamins

[Reactions]
* 2-Oxo-3-hydroxy-4-phosphobutanoate <=> O-Phospho-4-hydroxy-L-threonine. O-Phospho-4-hydroxy-L-threonine + 2-Oxoglutarate <=> 2-Oxo-3-hydroxy-4-phosphobutanoate + L-Glutamate (R05085, EC 2.6.1.52). Catalysed by phosphoserine aminotransferase: serC (KI385_27355).
* Pyridoxine phosphate => Pyridoxal phosphate. Pyridoxine phosphate + Oxygen <=> Hydrogen peroxide + Pyridoxal phosphate (R00278, EC 1.4.3.5). Catalysed by pyridoxamine 5'-phosphate oxidase: KI385_20000, pdxH (KI385_27450).
* D-Ribose 5-phosphate + D-Glyceraldehyde 3-phosphate + L-Glutamine => Pyridoxal phosphate. D-Ribose 5-phosphate + D-Glyceraldehyde 3-phosphate + L-Glutamine <=> Pyridoxal phosphate + L-Glutamate + 3 H2O + Orthophosphate (R10089, EC 4.3.3.6). Catalysed by pyridoxal 5'-phosphate synthase pdxS subunit: pdxS (KI385_09675); pyridoxal 5'-phosphate synthase pdxT subunit: pdxT (KI385_09670).
* O-Phospho-4-hydroxy-L-threonine => 4-Hydroxy-L-threonine. O-Phospho-4-hydroxy-L-threonine + H2O <=> 4-Hydroxy-L-threonine + Orthophosphate (R05086, EC 4.2.3.1). Catalysed by threonine synthase: thrC (KI385_27020), thrC (KI385_30410), KI385_38895.
* Pyridoxine <=> Pyridoxal. Pyridoxine + NADP+ <=> Pyridoxal + NADPH + H+ (R01708, EC 1.1.1.65). Catalysed by pyridoxine 4-dehydrogenase: KI385_00685, KI385_15590.
* Pyridoxine <=> Pyridoxal. Pyridoxine + Oxygen <=> Pyridoxal + Hydrogen peroxide (R01711, EC 1.4.3.5). Catalysed by pyridoxamine 5'-phosphate oxidase: KI385_20000, pdxH.
* Pyridoxamine phosphate => Pyridoxal phosphate. Pyridoxamine phosphate + H2O + Oxygen <=> Pyridoxal phosphate + Ammonia + Hydrogen peroxide (R00277, EC 1.4.3.5). Catalysed by pyridoxamine 5'-phosphate oxidase: KI385_20000, pdxH.
* Pyridoxamine <=> Pyridoxal. Pyridoxamine + H2O + Oxygen <=> Pyridoxal + Ammonia + Hydrogen peroxide (R01710, EC 1.4.3.5). Catalysed by pyridoxamine 5'-phosphate oxidase: KI385_20000, pdxH.

[Modules complete in this genome]
* Pyridoxal phosphate biosynthesis, R5P + glyceraldehyde-3P + glutamine => pyridoxal-P (M00916)
